One subsystem of EMBL GEMs Olivibacter sitiensis DSM 17696, a genome-scale metabolic model of Olivibacter sitiensis DSM 17696: 6 reactions and 3 genes.
The model file names no subsystems; reactions are grouped by the subsystem or pathway that their identifiers have in BiGG, VMH, KEGG or MetaCyc, so a group may be only a fragment of its pathway.

1. Alpha-glucuronidase, de-branching xylan
   H2O + Xylan (4 backbone units, 1 glcur side chain) ⇌ D-Glucuronate + Xylotetraose  (cytosol)
   Genes: WP_028297675.1

2. Exo-xylosidase
   3 H2O + Xylotetraose ⇌ 4 D-Xylose  (cytosol)
   Genes: WP_028298763.1

3. Exo-xylosidase
   2 H2O + Xylotriose ⇌ 3 D-Xylose  (cytosol)
   Genes: WP_028298763.1

4. Exo-xylosidase
   H2O + Xylobiose ⇌ 2 D-Xylose  (cytosol)
   Genes: WP_028298763.1

5. Xylanase (endo-acting) (extracellular)
   H2O + Xylan (12 backbone units, 3 glcur side chain) → Xylan (4 backbone units, 1 glcur side chain) + Xylan (8 backbone units, 2 glcur side chain)  (extracellular space)
   Genes: WP_051292746.1

6. Xylanase (endo-acting) (extracellular)
   H2O + Xylan (8 backbone units, 2 glcur side chain) → 2 Xylan (4 backbone units, 1 glcur side chain)  (extracellular space)
   Genes: WP_051292746.1

Genes: WP_028297675.1, WP_051292746.1, WP_028298763.1

Subsystem: Xylan Metabolism